Pathway: Hormone signaling - Camellia sinensis (tea plant)
KEGG pathway csin04081
Organism: Camellia sinensis (tea plant) (Eukaryotes > Plants > Eudicots > Tea family)
Genes are placed on KEGG's reference pathway by orthology. The organism may not use every step.
Class: Environmental Information Processing > Signaling molecules and interaction

[Genes]
114279333: heptahelical transmembrane protein ADIPOR3-like isoform X1 [K07297]
114279817: heptahelical transmembrane protein 2-like [K07297]
114321496: heptahelical transmembrane protein 1-like [K07297]
114281652: solute carrier family 40 member 2 [K14685]
114310194: solute carrier family 40 member 2-like isoform X1 [K14685]
